KBase model GCF_000195975.1: Cysteine and methionine metabolism
Organism: Parasynechococcus marenigrum WH 8102
24 reactions and 19 genes.
The model file names no subsystems; reactions are grouped by the subsystem or pathway that their identifiers have in BiGG, VMH, KEGG or MetaCyc, so a group may be only a fragment of its pathway.

- Acetyl-CoA + L-Serine → CoA + O-Acetyl-L-serine in the cytosol. acetyl-CoA:L-serine O-acetyltransferase (EC 2.3.1.30), encoded by TX72_RS00460.
- H2S + O-Acetyl-L-serine → Acetate + L-Cysteine in the cytosol. O3-acetyl-L-serine:hydrogen-sulfide 2-amino-2-carboxyethyltransferase (EC 2.5.1.47, 2.5.1.65), encoded by TX72_RS11200 and TX72_RS03280.
- L-Cysteine + O-Acetyl-L-homoserine ⇌ Acetate + H+ + Cystathionine in the cytosol. O-Acetyl-L-homoserine succinate-lyase (adding cysteine) (EC 2.5.1.48), encoded by TX72_RS03285.
- H2O + L-Cysteine → NH3 + Pyruvate + H+ + H2S in the cytosol. L-Cysteine hydrogen-sulfide-lyase (deaminating; pyruvate-forming) (EC 4.1.99.1, 4.4.1.1, 4.4.1.28), encoded by TX72_RS03290.
- H2S + O-Succinyl-L-homoserine → Succinate + Homocysteine in the cytosol. O4-succinyl-L-homoserine:hydrogen sulfide S-(3-amino-3-carboxypropyl)transferase (EC 2.5.1.-, 2.5.1.48), encoded by TX72_RS04195.
- H2O + O-Succinyl-L-homoserine ⇌ NH3 + Succinate + H+ + 2-Oxobutyrate in the cytosol. O-Succinyl-L-homoserine succinate-lyase (deaminating; 2-oxobutanoate-forming) (EC 2.5.1.48, 4.3.1.-), encoded by TX72_RS03285.
- Homocysteine + 5-Methyltetrahydrofolate ⇌ L-Methionine + Tetrahydrofolate in the cytosol. 5-Methyltetrahydrofolate:L-homocysteine S-methyltransferase (EC 2.1.1.13), encoded by TX72_RS06205.
- H2O + ATP + L-Methionine → Phosphate + PPi + S-Adenosyl-L-methionine + H+ in the cytosol. ATP:L-methionine S-adenosyltransferase (EC 2.5.1.6), encoded by TX72_RS10005.
- S-Adenosyl-L-methionine + H+ → CO2 + S-Adenosylmethioninamine in the cytosol. S-adenosyl-L-methionine carboxy-lyase [(5-deoxy-5-adenosyl)(3-aminopropyl)methylsulfonium-forming] (EC 4.1.1.50), encoded by TX72_RS10295.
- Putrescine + S-Adenosylmethioninamine → H+ + 5-Methylthioadenosine + Spermidine in the cytosol. S-Adenosylmethioninamine:putrescine 3-aminopropyltransferase (EC 2.5.1.16), encoded by TX72_RS12255.
- H2O + 5-Methylthioadenosine ⇌ Adenine + 5-Methylthio-D-ribose in the cytosol. Methylthioadenosine methylthioribohydrolase (EC 3.2.2.16, 3.2.2.9), encoded by TX72_RS00845.
- Phosphate + 5-Methylthioadenosine ⇌ Adenine + methylthioribose-1-phosphate in the cytosol. S-methyl-5'-thioadenosine:phosphate S-methyl-5-thio-alpha-D-ribosyl-transferase (EC 2.4.2.28), encoded by TX72_RS06345.
- H2O + S-Adenosyl-homocysteine ⇌ Adenine + S-Ribosylhomocysteine in the cytosol. S-Adenosyl-L-homocysteine homocysteinylribohydrolase (EC 3.2.2.9), encoded by TX72_RS00845.
- methylthioribose-1-phosphate ⇌ methylthioribulose-1-phosphate in the cytosol. 5-Methylthio-5-deoxy-D-ribose-1-phosphate ketol-isomerase (EC 5.3.1.23), encoded by TX72_RS09860.
- methylthioribulose-1-phosphate → H2O + 2,3-diketo5-methylthio-1-phosphopentane in the cytosol. S-Methyl-5-thio-D-ribulose-1-phosphate hydro-lyase (EC 4.2.1.109), encoded by TX72_RS09865.
- 2,3-diketo5-methylthio-1-phosphopentane ⇌ 2-Hydroxy-3-keto-5-methylthiopentenyl-1-phosphate in the cytosol. 2,3-diketo-5-methylthiopentyl-1-phosphate keto---enol-isomerase (EC 3.1.3.77, 5.3.2.5), encoded by TX72_RS09870.
- H2O + 2-Hydroxy-3-keto-5-methylthiopentenyl-1-phosphate → Phosphate + 1,2-dihydroxy-3-keto-5-methylthiopentene in the cytosol. 2-hydroxy-5-(methylthio)-3-oxopent-1-enyl phosphate phosphohydrolase (EC 3.1.3.77, 3.1.3.87), encoded by TX72_RS09870.
- O2 + 1,2-dihydroxy-3-keto-5-methylthiopentene → Formate + 2 H+ + 4-methylthio 2-oxobutyrate in the cytosol. 1,2-dihydroxy-5-(methylthio)pent-1-en-3-one:oxygen oxidoreductase (formate-forming) (EC 1.13.11.54), encoded by TX72_RS03175.
- L-Glutamate + 4-methylthio 2-oxobutyrate → 2-Oxoglutarate + L-Methionine in the cytosol. 2-keto-4-methylthiobutyrate transamination (EC 2.6.1.5, 2.6.1.57), no gene assigned.
- H2O + L-Methionine + trdox ⇌ L-Methionine S-oxide + trdrd in the cytosol. L-methionine:oxidized-thioredoxin S-oxidoreductase (EC 1.8.4.13, 1.8.4.14), encoded by TX72_RS05095.
- H2S2O3 + O-Acetyl-L-homoserine + trdrd → Acetate + H+ + Sulfite + Homocysteine + trdox in the cytosol. O-acetyl-L-homoserine acetate-lyase (L-homocysteine forming), encoded by TX72_RS04195.
- H2O + S-Adenosyl-homocysteine ⇌ Homocysteine + Adenosine in the cytosol. S-Adenosyl-L-homocysteine hydrolase (EC 3.3.1.1), encoded by TX72_RS00600.
- H2S + O-Acetyl-L-homoserine → Acetate + Homocysteine in the cytosol. O-acetyl-L-homoserine:hydrogen sulfide S-(3-amino-3-carboxypropyl)transferase (EC 2.5.1.49, 4.2.99.10), encoded by TX72_RS04195.
- Succinyl-CoA + L-Homoserine → CoA + O-Succinyl-L-homoserine in the cytosol. Succinyl-CoA:L-homoserine O-succinyltransferase (EC 2.3.1.46), encoded by TX72_RS04190.

Genes: TX72_RS00460, TX72_RS00845, TX72_RS11200, TX72_RS03280, TX72_RS09865, TX72_RS09860, TX72_RS06345, TX72_RS04195, TX72_RS03290, TX72_RS10005, TX72_RS03285, TX72_RS05095, TX72_RS03175, TX72_RS06205, TX72_RS12255, TX72_RS00600, TX72_RS09870, TX72_RS04190, TX72_RS10295